Organism: Desulfobulbus oralis HOT041ORNL, genome GCF_002952055.1 (Thermodesulfobacteriota); 18 of 24 orthologous groups of one pathway present.

- CysG, Uroporphyrinogen-III C-methyltransferase (COG0007; EC 2.1.1.107): CAY53_RS00475 (WP_104935472.1, 519 aa)
- CobF, Precorrin-2 methylase (COG2243; EC 2.1.1.130): CAY53_RS05235 (WP_104936234.1, 253 aa), CAY53_RS08610 (WP_245874787.1, 266 aa)
- CobJ, Precorrin-3B methylase (COG1010; EC 2.1.1.131): CAY53_RS05220 (WP_104936231.1, 258 aa)
- CobM, Precorrin-4 methylase (COG2875; EC 2.1.1.133;EC 2.1.1.271): CAY53_RS05230 (WP_104936233.1, 251 aa)
- CobL, Precorrin-6B methylase 1 (COG2241; EC 2.1.1.132): CAY53_RS05240 (WP_104936235.1, 407 aa)
- CobL, Precorrin-6B methylase 2 (COG2242; EC 2.1.1.132): CAY53_RS05240 (WP_104936235.1, 407 aa)
- CobH, Precorrin-8X methylmutase CbiC/CobH (COG2082; EC 5.4.99.61): CAY53_RS05250 (WP_104936236.1, 211 aa)
- CobB, Cobyrinic acid a,c-diamide synthase (COG1797; EC 6.3.5.9;EC6.3.5.11): CAY53_RS05255 (WP_104936237.1, 460 aa), CAY53_RS09630 (WP_104936925.1, 463 aa)
- BtuR, ATP:corrinoid adenosyltransferase (COG2109; EC 2.5.1.17): CAY53_RS09395 (WP_017865845.1, 172 aa)
- PduO, Cob(II)alamin adenosyltransferase (COG2096; EC 2.5.1.17): CAY53_RS02640 (WP_104935811.1, 187 aa)
- CobQ, Cobyric acid synthase (COG1492; EC 6.3.5.10): CAY53_RS01760 (WP_104935684.1, 874 aa)
- CbiB, Cobalamin biosynthesis protein CobD/CbiB (COG1270; EC 6.3.1.10): CAY53_RS01765 (WP_104935685.1, 334 aa)
- CobU, Adenosyl cobinamide kinase/adenosyl cobinamide phosphate guanylyltransferase (COG2087; EC 2.7.7.62;EC 2.7.1.156): CAY53_RS00745 (WP_104935514.1, 195 aa)
- CobS, Cobalamin synthase CobS (adenosylcobinamide-GDP ribazoletransferase) (COG0368; EC 2.7.8.26): CAY53_RS00740 (WP_104935513.1, 253 aa), CAY53_RS01775 (WP_219842704.1, 243 aa)
- CbiK, Cobalamin biosynthesis protein CbiK, Co2+ chelatase (COG4822; EC 4.99.1.3): CAY53_RS01045 (WP_245874829.1, 304 aa), CAY53_RS08730 (WP_104936784.1, 333 aa)
- CbiG, Cobalt-precorrin 5A hydrolase (COG2073; EC 3.7.1.12): CAY53_RS05225 (WP_104936232.1, 363 aa)
- CbiD, Cobalt-precorrin-5B methyltransferase (COG1903; EC 2.1.1.195): CAY53_RS05245 (WP_104937450.1, 362 aa)
- CobT, NaMN:DMB phosphoribosyltransferase (COG2038; EC 2.4.2.21): CAY53_RS03535 (WP_104935962.1, 361 aa), CAY53_RS13675 (WP_219842703.1, 113 aa)
Not found in this genome: CobK (COG2099), CobN (COG1429), CobT2 (COG4547), CobY (COG2266), SirB (COG2138), CbiZ (COG1865)

Pathway or system: Cobalamine/B12 biosynthesis.
